Pathway: Aminoacyl-tRNA biosynthesis - Patella vulgata (common limpet)
KEGG pathway pvul00970
Organism: Patella vulgata (common limpet) (Eukaryotes > Animals > other Protostomes > Mollusks)
Genes are placed on KEGG's reference pathway by orthology. The organism may not use every step.
Only part of this genome's gene assignments is listed here.
Class: Genetic Information Processing > Translation

Reactions:
- L-Tyrosine => L-Tyrosyl-tRNA(Tyr). ATP + L-Tyrosine + tRNA(Tyr) <=> AMP + Diphosphate + L-Tyrosyl-tRNA(Tyr) (R02918, EC 6.1.1.1). Catalysed by tyrosyl-tRNA synthetase: 126809971, 126812407.
- L-Alanine => L-Alanyl-tRNA. ATP + L-Alanine + tRNA(Ala) <=> AMP + Diphosphate + L-Alanyl-tRNA (R03038, EC 6.1.1.7). Catalysed by alanyl-tRNA synthetase: 126814209, 126822111.
- L-Arginine => L-Arginyl-tRNA(Arg). ATP + L-Arginine + tRNA(Arg) <=> AMP + Diphosphate + L-Arginyl-tRNA(Arg) (R03646, EC 6.1.1.19). Catalysed by arginyl-tRNA synthetase: 126815595, 126821921.
- L-Asparagine => L-Asparaginyl-tRNA(Asn). ATP + L-Asparagine + tRNA(Asn) <=> AMP + Diphosphate + L-Asparaginyl-tRNA(Asn) (R03648, EC 6.1.1.22). Catalysed by asparaginyl-tRNA synthetase: 126818877, 126829328, 126831093.
- L-Asparaginyl-tRNA(Asn) => L-Aspartyl-tRNA(Asn). L-Asparaginyl-tRNA(Asn) + L-Glutamate + Orthophosphate + ADP <=> L-Aspartyl-tRNA(Asn) + L-Glutamine + ATP + H2O (R04212, EC 6.3.5.6). Catalysed by aspartyl-tRNA(Asn)/glutamyl-tRNA(Gln) amidotransferase subunit A: 126809884; aspartyl-tRNA(Asn)/glutamyl-tRNA(Gln) amidotransferase subunit B: 126830840; aspartyl-tRNA(Asn)/glutamyl-tRNA(Gln) amidotransferase subunit C: 126823321.
- L-Cysteine => L-Cysteinyl-tRNA(Cys). ATP + L-Cysteine + tRNA(Cys) <=> AMP + Diphosphate + L-Cysteinyl-tRNA(Cys) (R03650, EC 6.1.1.16). Catalysed by cysteinyl-tRNA synthetase: 126823271, 126830906.
- Glutaminyl-tRNA => L-Glutamyl-tRNA(Gln). Glutaminyl-tRNA + L-Glutamate + Orthophosphate + ADP <=> L-Glutamyl-tRNA(Gln) + L-Glutamine + ATP + H2O (R03905, EC 6.3.5.7). Catalysed by aspartyl-tRNA(Asn)/glutamyl-tRNA(Gln) amidotransferase subunit A: 126809884; aspartyl-tRNA(Asn)/glutamyl-tRNA(Gln) amidotransferase subunit B: 126830840; aspartyl-tRNA(Asn)/glutamyl-tRNA(Gln) amidotransferase subunit C: 126823321.
- Glycine => Glycyl-tRNA(Gly). ATP + Glycine + tRNA(Gly) <=> AMP + Diphosphate + Glycyl-tRNA(Gly) (R03654, EC 6.1.1.14). Catalysed by glycyl-tRNA synthetase: 126832658.
- L-Histidine => L-Histidyl-tRNA(His). ATP + L-Histidine + tRNA(His) <=> AMP + Diphosphate + L-Histidyl-tRNA(His) (R03655, EC 6.1.1.21). Catalysed by histidyl-tRNA synthetase: 126830354.
- L-Isoleucine => L-Isoleucyl-tRNA(Ile). ATP + L-Isoleucine + tRNA(Ile) <=> AMP + Diphosphate + L-Isoleucyl-tRNA(Ile) (R03656, EC 6.1.1.5). Catalysed by isoleucyl-tRNA synthetase: 126821933, 126827353.
- L-Lysine => L-Lysyl-tRNA. ATP + L-Lysine + tRNA(Lys) <=> AMP + Diphosphate + L-Lysyl-tRNA (R03658, EC 6.1.1.6). Catalysed by lysyl-tRNA synthetase, class II: 126819089.
- L-Methionine => L-Methionyl-tRNA. ATP + L-Methionine + tRNA(Met) <=> AMP + Diphosphate + L-Methionyl-tRNA (R03659, EC 6.1.1.10). Catalysed by methionyl-tRNA synthetase: 126820651, 126820867.
- L-Methionyl-tRNA + 10-Formyltetrahydrofolate <=> Tetrahydrofolate + N-Formylmethionyl-tRNA (R03940, EC 2.1.2.9). Catalysed by methionyl-tRNA formyltransferase: 126815466.
- L-Phenylalanine => L-Phenylalanyl-tRNA(Phe). ATP + L-Phenylalanine + tRNA(Phe) <=> AMP + Diphosphate + L-Phenylalanyl-tRNA(Phe) (R03660, EC 6.1.1.20). Catalysed by phenylalanyl-tRNA synthetase alpha chain: 126816832, 126818141; phenylalanyl-tRNA synthetase beta chain: 126828110.
- L-Proline => L-Prolyl-tRNA(Pro). ATP + L-Proline + tRNA(Pro) <=> AMP + Diphosphate + L-Prolyl-tRNA(Pro) (R03661, EC 6.1.1.15). Catalysed by prolyl-tRNA synthetase: 126818129; bifunctional glutamyl/prolyl-tRNA synthetase: 126822273.
- L-Serine => L-Seryl-tRNA(Ser). ATP + L-Serine + tRNA(Ser) <=> AMP + Diphosphate + L-Seryl-tRNA(Ser) (R03662, EC 6.1.1.11). Catalysed by seryl-tRNA synthetase: 126818455, 126821977, 126822201.
- L-Threonine => L-Threonyl-tRNA(Thr). ATP + L-Threonine + tRNA(Thr) <=> AMP + Diphosphate + L-Threonyl-tRNA(Thr) (R03663, EC 6.1.1.3). Catalysed by threonyl-tRNA synthetase: 126817639.
- L-Tryptophan => L-Tryptophanyl-tRNA(Trp). ATP + L-Tryptophan + tRNA(Trp) <=> AMP + Diphosphate + L-Tryptophanyl-tRNA(Trp) (R03664, EC 6.1.1.2). Catalysed by tryptophanyl-tRNA synthetase: 126820826, 126820827, 126820828.
- L-Valine => L-Valyl-tRNA(Val). ATP + L-Valine + tRNA(Val) <=> AMP + Diphosphate + L-Valyl-tRNA(Val) (R03665, EC 6.1.1.9). Catalysed by valyl-tRNA synthetase: 126812382.
- L-Aspartate => L-Aspartyl-tRNA(Asp). tRNA(Asp) + L-Aspartate + ATP <=> L-Aspartyl-tRNA(Asp) + Diphosphate + AMP (R05577, EC 6.1.1.12). Catalysed by aspartyl-tRNA synthetase: 126820315; aspartyl-tRNA synthetase: 126820390.
- L-Glutamate => L-Glutamyl-tRNA(Glu). tRNA(Glu) + L-Glutamate + ATP <=> L-Glutamyl-tRNA(Glu) + Diphosphate + AMP (R05578, EC 6.1.1.17). Catalysed by glutamyl-tRNA synthetase: 126823840; bifunctional glutamyl/prolyl-tRNA synthetase: 126822273.
- L-Serine => L-Seryl-tRNA(Sec). ATP + L-Serine + tRNA(Sec) <=> AMP + Diphosphate + L-Seryl-tRNA(Sec) (R08218, EC 6.1.1.11). Catalysed by seryl-tRNA synthetase: 126818455, 126821977, 126822201.
- L-Seryl-tRNA(Sec) => O-Phosphoseryl-tRNA(Sec). L-Seryl-tRNA(Sec) + ATP <=> O-Phosphoseryl-tRNA(Sec) + ADP (R08223, EC 2.7.1.164). Catalysed by O-phosphoseryl-tRNA(Sec) kinase: 126814327.
- O-Phosphoseryl-tRNA(Sec) => L-Selenocysteinyl-tRNA(Sec). O-Phosphoseryl-tRNA(Sec) + Selenophosphoric acid + H2O <=> L-Selenocysteinyl-tRNA(Sec) + 2 Orthophosphate (R08224, EC 2.9.1.2). Catalysed by O-phospho-L-seryl-tRNASec:L-selenocysteinyl-tRNA synthase: 126814775.
